Thiamine biosynthesis in secondary endosymbiont of Ctenarytaina eucalypti

Genome GCF_000287335.1 (Gammaproteobacteria); 1 of 11 orthologous groups present.

- ThiL, Thiamine monophosphate kinase (COG0611; EC 2.7.4.16): A359_RS00100 (WP_014887731.1, 330 aa)
Not found in this genome: ThiC (COG0422), ThiD (COG0351), ThiS (COG2104), ThiE (COG0352), ThiI (COG0301), ThiG (COG2022), ThiH (COG1060), ThiM (COG2145), ThiN (COG1564), ThiR (COG1992)
